7,8-dihydroneopterin triphosphate biosynthesis in Streptomyces katrae

Class: Cofactor biosynthesis. Proteins placed by automatic annotation (unreviewed entries).

Sub-pathway: 7,8-dihydroneopterin triphosphate from GTP
Step 1 of 1: GTP cyclohydrolase I (EC 3.5.4.16). Genes: folE (VR44_05050, A0A0F4JTR1)
  GTP + H2O = 7,8-dihydroneopterin 3'-triphosphate + formate + H(+) [RHEA:17473]
